A KEGG organism pathway
Organism: Chamaea fasciata (wrentit) (Eukaryotes > Animals > Birds > Passeriformes)
Derived from the reference map by orthology, which does not show that the pathway is active here.
Only part of this genome's gene assignments is listed here.

[Reaction sequence 1 (genes listed for only part of it)]
Step 1: Acyl-CoA + Acetyl-CoA => 3-Oxoacyl-CoA. Acyl-CoA + Acetyl-CoA <=> CoA + 3-Oxoacyl-CoA (R00391, EC 2.3.1.16). Catalysed by acetyl-CoA acyltransferase 2: ACAA2 (136288011); acetyl-CoA acyltransferase: HADHB (136287435).
Step 2: 3-Oxoacyl-CoA <=> (3S)-3-Hydroxyacyl-CoA. (3S)-3-Hydroxyacyl-CoA + NAD+ <=> 3-Oxoacyl-CoA + NADH + H+ (R01778, EC 1.1.1.211, 1.1.1.35). Catalysed by 3-hydroxyacyl-CoA dehydrogenase: HADH (136291309); enoyl-CoA hydratase / long-chain 3-hydroxyacyl-CoA dehydrogenase: HADHA (136287434).
Step 3: (3S)-3-Hydroxyacyl-CoA <=> trans-2,3-Dehydroacyl-CoA. (3S)-3-Hydroxyacyl-CoA <=> trans-2,3-Dehydroacyl-CoA + H2O (R02685, EC 4.2.1.17). Catalysed by enoyl-CoA hydratase: ECHS1 (136294190); enoyl-CoA hydratase / long-chain 3-hydroxyacyl-CoA dehydrogenase: HADHA.
Step 4: trans-2,3-Dehydroacyl-CoA => Acyl-CoA. Reaction R07162.
Step 5: From the substrate of step 1: Butanoyl-CoA + Acetyl-CoA => 3-Oxohexanoyl-CoA. Acetyl-CoA + Butanoyl-CoA <=> CoA + 3-Oxohexanoyl-CoA (R01177, EC 2.3.1.16). Catalysed by acetyl-CoA acyltransferase 2: ACAA2; acetyl-CoA acyltransferase: HADHB.
Step 6: 3-Oxohexanoyl-CoA <=> (S)-Hydroxyhexanoyl-CoA. (S)-Hydroxyhexanoyl-CoA + NAD+ <=> 3-Oxohexanoyl-CoA + NADH + H+ (R04748, EC 1.1.1.211, 1.1.1.35). Catalysed by 3-hydroxyacyl-CoA dehydrogenase: HADH; enoyl-CoA hydratase / long-chain 3-hydroxyacyl-CoA dehydrogenase: HADHA.
Step 7: (S)-Hydroxyhexanoyl-CoA <=> trans-Hex-2-enoyl-CoA. (S)-Hydroxyhexanoyl-CoA <=> trans-Hex-2-enoyl-CoA + H2O (R04749, EC 4.2.1.17). Catalysed by enoyl-CoA hydratase: ECHS1; enoyl-CoA hydratase / long-chain 3-hydroxyacyl-CoA dehydrogenase: HADHA.
Step 8: trans-Hex-2-enoyl-CoA => Hexanoyl-CoA. Reaction R06985.
Step 9: Hexanoyl-CoA + Acetyl-CoA => 3-Oxooctanoyl-CoA. Hexanoyl-CoA + Acetyl-CoA <=> CoA + 3-Oxooctanoyl-CoA (R04747, EC 2.3.1.16). Catalysed by acetyl-CoA acyltransferase 2: ACAA2; acetyl-CoA acyltransferase: HADHB.
Step 10: 3-Oxooctanoyl-CoA <=> (S)-3-Hydroxyoctanoyl-CoA. (S)-3-Hydroxyoctanoyl-CoA + NAD+ <=> 3-Oxooctanoyl-CoA + NADH + H+ (R04745, EC 1.1.1.211, 1.1.1.35). Catalysed by 3-hydroxyacyl-CoA dehydrogenase: HADH; enoyl-CoA hydratase / long-chain 3-hydroxyacyl-CoA dehydrogenase: HADHA.
Step 11: (S)-3-Hydroxyoctanoyl-CoA <=> trans-Oct-2-enoyl-CoA. (S)-3-Hydroxyoctanoyl-CoA <=> trans-Oct-2-enoyl-CoA + H2O (R04746, EC 4.2.1.17). Catalysed by enoyl-CoA hydratase: ECHS1; enoyl-CoA hydratase / long-chain 3-hydroxyacyl-CoA dehydrogenase: HADHA.
Step 12: trans-Oct-2-enoyl-CoA => Octanoyl-CoA. Reaction R03776.
Step 13: Octanoyl-CoA + Acetyl-CoA => 3-Oxodecanoyl-CoA. Octanoyl-CoA + Acetyl-CoA <=> CoA + 3-Oxodecanoyl-CoA (R03778, EC 2.3.1.16). Catalysed by acetyl-CoA acyltransferase 2: ACAA2; acetyl-CoA acyltransferase: HADHB.
Step 14: 3-Oxodecanoyl-CoA <=> (S)-Hydroxydecanoyl-CoA. (S)-Hydroxydecanoyl-CoA + NAD+ <=> 3-Oxodecanoyl-CoA + NADH + H+ (R04743, EC 1.1.1.211, 1.1.1.35). Catalysed by 3-hydroxyacyl-CoA dehydrogenase: HADH; enoyl-CoA hydratase / long-chain 3-hydroxyacyl-CoA dehydrogenase: HADHA.
Step 15: (S)-Hydroxydecanoyl-CoA <=> trans-Dec-2-enoyl-CoA. (S)-Hydroxydecanoyl-CoA <=> trans-Dec-2-enoyl-CoA + H2O (R04744, EC 4.2.1.17). Catalysed by enoyl-CoA hydratase: ECHS1; enoyl-CoA hydratase / long-chain 3-hydroxyacyl-CoA dehydrogenase: HADHA.
Step 16: trans-Dec-2-enoyl-CoA => Decanoyl-CoA. Reaction R04753.
Step 17: Decanoyl-CoA + Acetyl-CoA => 3-Oxododecanoyl-CoA. Decanoyl-CoA + Acetyl-CoA <=> CoA + 3-Oxododecanoyl-CoA (R04742, EC 2.3.1.16). Catalysed by acetyl-CoA acyltransferase 2: ACAA2; acetyl-CoA acyltransferase: HADHB.
Step 18: 3-Oxododecanoyl-CoA <=> (S)-3-Hydroxydodecanoyl-CoA. (S)-3-Hydroxydodecanoyl-CoA + NAD+ <=> 3-Oxododecanoyl-CoA + NADH + H+ (R04741, EC 1.1.1.211, 1.1.1.35). Catalysed by 3-hydroxyacyl-CoA dehydrogenase: HADH; enoyl-CoA hydratase / long-chain 3-hydroxyacyl-CoA dehydrogenase: HADHA.
Step 19: (S)-3-Hydroxydodecanoyl-CoA <=> 2-trans-Dodecenoyl-CoA. (S)-3-Hydroxydodecanoyl-CoA <=> 2-trans-Dodecenoyl-CoA + H2O (R04170, EC 4.2.1.17). Catalysed by enoyl-CoA hydratase: ECHS1; enoyl-CoA hydratase / long-chain 3-hydroxyacyl-CoA dehydrogenase: HADHA.
Step 20: 2-trans-Dodecenoyl-CoA => Lauroyl-CoA. Reaction R03856.
Step 21: Lauroyl-CoA + Acetyl-CoA => 3-Oxotetradecanoyl-CoA. Lauroyl-CoA + Acetyl-CoA <=> CoA + 3-Oxotetradecanoyl-CoA (R03858, EC 2.3.1.16). Catalysed by acetyl-CoA acyltransferase 2: ACAA2; acetyl-CoA acyltransferase: HADHB.
Step 22: 3-Oxotetradecanoyl-CoA <=> (S)-3-Hydroxytetradecanoyl-CoA. (S)-3-Hydroxytetradecanoyl-CoA + NAD+ <=> 3-Oxotetradecanoyl-CoA + NADH (R04739, EC 1.1.1.211, 1.1.1.35). Catalysed by 3-hydroxyacyl-CoA dehydrogenase: HADH; enoyl-CoA hydratase / long-chain 3-hydroxyacyl-CoA dehydrogenase: HADHA.
Step 23: (S)-3-Hydroxytetradecanoyl-CoA <=> trans-Tetradec-2-enoyl-CoA. (S)-3-Hydroxytetradecanoyl-CoA <=> trans-Tetradec-2-enoyl-CoA + H2O (R04740, EC 4.2.1.17). Catalysed by enoyl-CoA hydratase: ECHS1; enoyl-CoA hydratase / long-chain 3-hydroxyacyl-CoA dehydrogenase: HADHA.
Step 24: trans-Tetradec-2-enoyl-CoA => Tetradecanoyl-CoA. Reaction R03989.
Step 25: Tetradecanoyl-CoA + Acetyl-CoA => 3-Oxopalmitoyl-CoA. Tetradecanoyl-CoA + Acetyl-CoA <=> CoA + 3-Oxopalmitoyl-CoA (R03991, EC 2.3.1.16). Catalysed by acetyl-CoA acyltransferase 2: ACAA2; acetyl-CoA acyltransferase: HADHB.
Step 26: 3-Oxopalmitoyl-CoA <=> (S)-3-Hydroxyhexadecanoyl-CoA. (S)-3-Hydroxyhexadecanoyl-CoA + NAD+ <=> 3-Oxopalmitoyl-CoA + NADH + H+ (R04737, EC 1.1.1.211, 1.1.1.35). Catalysed by 3-hydroxyacyl-CoA dehydrogenase: HADH; enoyl-CoA hydratase / long-chain 3-hydroxyacyl-CoA dehydrogenase: HADHA.
Step 27: (S)-3-Hydroxyhexadecanoyl-CoA <=> trans-Hexadec-2-enoyl-CoA. (S)-3-Hydroxyhexadecanoyl-CoA <=> trans-Hexadec-2-enoyl-CoA + H2O (R04738, EC 4.2.1.17). Catalysed by enoyl-CoA hydratase: ECHS1; enoyl-CoA hydratase / long-chain 3-hydroxyacyl-CoA dehydrogenase: HADHA.
Step 28: trans-Hexadec-2-enoyl-CoA => Palmitoyl-CoA. Reaction R01278.

[Further reactions]
  Palmitoyl-CoA => Hexadecanoic acid. Palmitoyl-CoA + H2O <=> CoA + Hexadecanoic acid (R01274, EC 3.1.2.2, 3.1.2.22). Catalysed by palmitoyl-protein thioesterase: PPT1 (136301579); acyl-coenzyme A thioesterase 7: ACOT7 (136300583).
  Malonyl-CoA + Very-long-chain acyl-CoA => Very-long-chain 3-oxoacyl-CoA. Very-long-chain acyl-CoA + Malonyl-CoA <=> Very-long-chain 3-oxoacyl-CoA + CO2 + CoA (R10825, EC 2.3.1.199). Catalysed by elongation of very long chain fatty acids protein 6: ELOVL6 (136291293); elongation of very long chain fatty acids protein 5: ELOVL5 (136287243); elongation of very long chain fatty acids protein 4: ELOVL4 (136287174), 136289656; elongation of very long chain fatty acids protein 7: ELOVL7 (136288858).
  Very-long-chain 3-oxoacyl-CoA => Very-long-chain (3R)-3-hydroxyacyl-CoA. Very-long-chain (3R)-3-hydroxyacyl-CoA + NADP+ <=> Very-long-chain 3-oxoacyl-CoA + NADPH + H+ (R10826, EC 1.1.1.330). Catalysed by 17beta-estradiol 17-dehydrogenase / very-long-chain 3-oxoacyl-CoA reductase: HSD17B12 (136292329).
  Very-long-chain (3R)-3-hydroxyacyl-CoA => Very-long-chain trans-2,3-dehydroacyl-CoA. Very-long-chain (3R)-3-hydroxyacyl-CoA <=> Very-long-chain trans-2,3-dehydroacyl-CoA + H2O (R10827, EC 4.2.1.134). Catalysed by very-long-chain (3R)-3-hydroxyacyl-CoA dehydratase: HACD4 (136288057), HACD2 (136293468), HACD3 (136296673), HACD1 (136298068).
  Very-long-chain trans-2,3-dehydroacyl-CoA => Long-chain acyl-CoA. Very-long-chain acyl-CoA + NADP+ <=> Very-long-chain trans-2,3-dehydroacyl-CoA + NADPH + H+ (R10828, EC 1.3.1.93). Catalysed by very-long-chain enoyl-CoA reductase: 136294577, TECR (136304778).
  Long-chain acyl-CoA => Long-chain fatty acid. Long-chain acyl-CoA + H2O <=> Long-chain fatty acid + CoA (R09450, EC 3.1.2.2). Catalysed by acyl-coenzyme A thioesterase 7: ACOT7; acyl-coenzyme A thioesterase MBLAC2: MBLAC2 (136288301).

Name of this pathway: Fatty acid elongation - Chamaea fasciata (wrentit)
KEGG pathway cfai00062
Class: Metabolism > Lipid metabolism

[Modules complete in this genome]
  Fatty acid elongation in endoplasmic reticulum (M00415)
